Organism: Trichomalopsis sarcophagae. Proteins placed by automatic annotation (unreviewed entries).

Sub-pathway: protein N(6)-(lipoyl)lysine from octanoyl-[acyl-carrier-protein]
Step 2 of 2: lipoyl synthase (EC 2.8.1.8). Genes: TSAR_002171 (A0A232FC22)
  [[Fe-S] cluster scaffold protein carrying a second [4Fe-4S](2+) cluster] + N(6)-octanoyl-L-lysyl-[protein] + 2 oxidized [2Fe-2S]-[ferredoxin] + 2 S-adenosyl-L-methionine + 4 H(+) = [[Fe-S] cluster scaffold protein] + N(6)-[(R)-dihydrolipoyl]-L-lysyl-[protein] + 4 Fe(3+) + 2 hydrogen sulfide + 2 5'-deoxyadenosine + 2 L-methionine + 2 reduced [2Fe-2S]-[ferredoxin] [RHEA:16585]

Not placed at a step:
Other members. Genes: TSAR_006535 (A0A232FFJ8)

Pathway: protein lipoylation via endogenous pathway (protein modification) in Trichomalopsis sarcophagae.
